# Multi-process regulation > phosphatidylinositol and inositol phosphate system > degradation > 5-phosphatase activities > type-IV inositol-polyphosphate 5-phosphatase

Organism: Oryza alta
Source: MapMan bin assignment (PLAZA 5.0)

Genes assigned to this bin (1):
- GWHGAZTO025583

Identifier: 27.5.2.4.3
Parent bin: Multi-process regulation > phosphatidylinositol and inositol phosphate system > degradation > 5-phosphatase activities
